Receptor: ACKR3
Organism: Pan troglodytes

Ligands in cell-cell communication lists:
CXCL11: listed by ConnectomeDB2025; inferred from the human pair; PMID 16940167, 27875312, 29180449
CXCL12: listed by ConnectomeDB2025; inferred from the human pair; PMID 16107333, 16940167, 20956518
MIF: listed by ConnectomeDB2025; inferred from the human pair; PMID 26139098
PDYN: listed by ConnectomeDB2025; inferred from the human pair; PMID 32561830
TFF3: listed by ConnectomeDB2025; inferred from the human pair; PMID 26780310